Phenylacetate degradation in Massilia horti

Class: Aromatic compound metabolism. Proteins placed by automatic annotation (unreviewed entries).

Member: phenylacetate--CoA ligase (EC 6.2.1.30). Genes: paaF (E4O92_10715, A0A4Y9T0C9)
  2-phenylacetate + ATP + CoA = phenylacetyl-CoA + AMP + diphosphate [RHEA:20956]
